# Amino acid metabolism > glutamate group amino acid biosynthesis > glutamate-derived amino acids > arginine > argininosuccinate lyase

Organism: Lotus japonicus
Source: MapMan bin assignment (MapMan store resource 543)

Genes assigned to this bin (1):
- lotjagi1g1v0346000

Identifier: 4.1.1.2.4
Parent bin: Amino acid metabolism > glutamate group amino acid biosynthesis > glutamate-derived amino acids > arginine
